MapMan bin: Protein modification > phosphorylation > TKL protein kinase superfamily > LRR-X protein kinase families
Species: Solanum lycopersicum
Database: MapMan bin assignment (PLAZA 5.0)
Identifier: 18.4.1.10
Parent bin: Protein modification > phosphorylation > TKL protein kinase superfamily
Child terms with annotated genes: Protein modification > phosphorylation > TKL protein kinase superfamily > LRR-X protein kinase families > protein kinase (LRR-Xa) (6); Protein modification > phosphorylation > TKL protein kinase superfamily > LRR-X protein kinase families > protein kinase (LRR-Xb) (10); Protein modification > phosphorylation > TKL protein kinase superfamily > LRR-X protein kinase families > protein kinase (LRR-Xc) (4)

Protein modification > phosphorylation > TKL protein kinase superfamily > LRR-X protein kinase families > protein kinase (LRR-Xa) (6):
LOC101262073, LOC101247820, LOC101263367, Solyc07g006480.4, Solyc12g096710.2, LOC101261424

Protein modification > phosphorylation > TKL protein kinase superfamily > LRR-X protein kinase families > protein kinase (LRR-Xb) (10):
CURL3, LOC101247164, LOC101252773, LOC101255483, LOC101256297, LOC101257062, Solyc01g008140.4, Solyc03g026040.4, Solyc07g063000.4, Solyc07g066230.4

Protein modification > phosphorylation > TKL protein kinase superfamily > LRR-X protein kinase families > protein kinase (LRR-Xc) (4):
- LOC101264781 (leucine-rich repeat receptor-like tyrosine-protein kinase PXC3)
- LOC101262268 (leucine-rich repeat receptor-like tyrosine-protein kinase PXC3)
- Solyc11g017280.2
- LOC101245637 (leucine-rich repeat receptor-like tyrosine-protein kinase PXC3)
